Organism: Spirodela polyrhiza
Source: MapMan bin assignment (PLAZA 5.0)

Genes assigned to this bin (5):
Spipo13G0000300, Spipo2G0097700, Spipo10G0052600, Spipo1G0085700, Spipo10G0051400

MapMan bin: Nucleotide metabolism > purines > salvage pathway > adenine phosphoribosyltransferase
Identifier: 6.1.3.1
Parent bin: Nucleotide metabolism > purines > salvage pathway
